Pyruvate fermentation to lactate in Glossina austeni

Class: Fermentation. Proteins placed by automatic annotation (unreviewed entries).

Sub-pathway: (S)-lactate from pyruvate
Step 1 of 1: L-lactate dehydrogenase (EC 1.1.1.27). Genes: GAUT006604 (A0A1A9UJ90)
  (S)-lactate + NAD(+) = pyruvate + NADH + H(+) [RHEA:23444]
